Organism: Chroococcidiopsis thermalis PCC 7203. Proteins placed by automatic annotation (unreviewed entries).

Sub-pathway: cob(II)yrinate a,c-diamide from sirohydrochlorin (anaerobic route)
Step 6 of 10: cobalt-precorrin-5B (C(1))-methyltransferase (EC 2.1.1.195). Genes: cbiD (Chro_4893, K9U5B5)
  Co-precorrin-5B + S-adenosyl-L-methionine = Co-precorrin-6A + S-adenosyl-L-homocysteine [RHEA:26285]
Step 10 of 10: cobyrinate a,c-diamide synthase (glutamine-hydrolyzing) (EC 6.3.5.11). Genes: cbiA (Chro_0753, K9TWE8)
  cob(II)yrinate + 2 L-glutamine + 2 ATP + 2 H2O = cob(II)yrinate a,c diamide + 2 L-glutamate + 2 ADP + 2 phosphate + 2 H(+) [RHEA:26289]

Sub-pathway: adenosylcobalamin from cob(II)yrinate a,c-diamide
Step 5 of 7: adenosylcobinamide-phosphate guanylyltransferase (EC 2.7.7.62); adenosylcobinamide kinase (EC 2.7.1.156). Genes: Chro_5088 (K9U5T7)
  adenosylcob(III)inamide phosphate + GTP + H(+) = adenosylcob(III)inamide-GDP + diphosphate [RHEA:22712]
  adenosylcob(III)inamide + GTP = adenosylcob(III)inamide phosphate + GDP + H(+) [RHEA:15765]
  adenosylcob(III)inamide + ATP = adenosylcob(III)inamide phosphate + ADP + H(+) [RHEA:15769]
Step 7 of 7: adenosylcobinamide-GDP ribazoletransferase (EC 2.7.8.26). Genes: cobS (Chro_4168, K9U397)
  alpha-ribazole + adenosylcob(III)inamide-GDP = adenosylcob(III)alamin + GMP + H(+) [RHEA:16049]
  alpha-ribazole 5'-phosphate + adenosylcob(III)inamide-GDP = adenosylcob(III)alamin 5'-phosphate + GMP + H(+) [RHEA:23560]

Not placed at a step:
Member: threonine-phosphate decarboxylase (EC 4.1.1.81). Genes: Chro_4053 (K9U2Z0)
  O-phospho-L-threonine + H(+) = (R)-1-aminopropan-2-yl phosphate + CO2 [RHEA:11492]
Member: tRNA (guanine(46)-N(7))-methyltransferase (EC 2.1.1.33). Genes: Chro_0208 (K9TTQ7), Chro_4978 (K9U6B4)
  guanosine(46) in tRNA + S-adenosyl-L-methionine = N(7)-methylguanosine(46) in tRNA + S-adenosyl-L-homocysteine [RHEA:42708]
Other members. Genes: Chro_0454 (K9TUC1), Chro_1234 (K9TW43), Chro_3049 (K9U255), Chro_3373 (K9U2I7), cobD (Chro_4985, K9U5J5), Chro_4901 (K9U659), Chro_5334 (K9U783), Chro_4979 (K9U7G0), cobQ (Chro_5552, K9U7U0), Chro_5651 (K9U8P9)

Pathway: adenosylcobalamin biosynthesis (cofactor biosynthesis) in Chroococcidiopsis thermalis PCC 7203.
